# Pinene, camphor and geraniol degradation - Brucella vulpis
KEGG pathway bvl00907
Organism: Brucella vulpis (Prokaryotes > Bacteria > Alphaproteobacteria > Brucella)
Projected from a reference pathway through KEGG orthologs, so not all of it need apply to this organism.
Class: Metabolism > Metabolism of terpenoids and polyketides

Reactions
- 3-Hydroxy-3-(4-methylpent-3-en-1-yl)glutaryl-CoA => 7-Methyl-3-oxo-6-octenoyl-CoA. 3-Hydroxy-3-(4-methylpent-3-en-1-yl)glutaryl-CoA <=> 7-Methyl-3-oxo-6-octenoyl-CoA + Acetate (R08090, EC 4.1.3.4). Catalysed by hydroxymethylglutaryl-CoA lyase: mvaB (BF3285c1_0887).
- (2E)-5-Methylhexa-2,4-dienoyl-CoA => 3-Hydroxy-5-methylhex-4-enoyl-CoA. (2E)-5-Methylhexa-2,4-dienoyl-CoA + H2O <=> 3-Hydroxy-5-methylhex-4-enoyl-CoA (R08093, EC 4.2.1.17). Catalysed by enoyl-CoA hydratase: BF3285c1_0872, BF3285c2_0896; 3-hydroxyacyl-CoA dehydrogenase / enoyl-CoA hydratase / 3-hydroxybutyryl-CoA epimerase: BF3285c2_0333.
- 3-Hydroxy-5-methylhex-4-enoyl-CoA => 5-Methyl-3-oxo-4-hexenoyl-CoA. 3-Hydroxy-5-methylhex-4-enoyl-CoA + NAD+ <=> 5-Methyl-3-oxo-4-hexenoyl-CoA + NADH + H+ (R08094, EC 1.1.1.35). Catalysed by 3-hydroxyacyl-CoA dehydrogenase / enoyl-CoA hydratase / 3-hydroxybutyryl-CoA epimerase: BF3285c2_0333.
- cis-2-Methyl-5-isopropylhexa-2,5-dienoyl-CoA => 3-Hydroxy-2,6-dimethyl-5-methylene-heptanoyl-CoA. cis-2-Methyl-5-isopropylhexa-2,5-dienoyl-CoA + H2O <=> 3-Hydroxy-2,6-dimethyl-5-methylene-heptanoyl-CoA (R06411, EC 4.2.1.17). Catalysed by enoyl-CoA hydratase: BF3285c1_0872, BF3285c2_0896; 3-hydroxyacyl-CoA dehydrogenase / enoyl-CoA hydratase / 3-hydroxybutyryl-CoA epimerase: BF3285c2_0333.
- trans-2-Methyl-5-isopropylhexa-2,5-dienoyl-CoA => 3-Hydroxy-2,6-dimethyl-5-methylene-heptanoyl-CoA. trans-2-Methyl-5-isopropylhexa-2,5-dienoyl-CoA + H2O <=> 3-Hydroxy-2,6-dimethyl-5-methylene-heptanoyl-CoA (R06412, EC 4.2.1.17). Catalysed by enoyl-CoA hydratase: BF3285c1_0872, BF3285c2_0896; 3-hydroxyacyl-CoA dehydrogenase / enoyl-CoA hydratase / 3-hydroxybutyryl-CoA epimerase: BF3285c2_0333.
